Alanine and Aspartate Metabolism in Pseudodesulfovibrio aespoeensis Aspo 2
Subsystem of EMBL GEMs Pseudodesulfovibrio aespoeensis Aspo 2, a genome-scale metabolic model of Pseudodesulfovibrio aespoeensis Aspo 2. It holds 7 reactions and 16 genes.
The model file names no subsystems; reactions are grouped by the subsystem or pathway that their identifiers have in BiGG, VMH, KEGG or MetaCyc, so a group may be only a fragment of its pathway.

- L-Alanine <-> D-Alanine in the cytosol. Alanine racemase (EC 5.1.1.1), encoded by WP_013513765.1.
- 2-Oxoglutarate + L-Alanine <-> L-Glutamate + Pyruvate in the cytosol. L-alanine transaminase (EC 2.6.1.2), encoded by WP_013514384.1 or WP_013515283.1 or WP_013515392.1.
- 2-Oxoglutarate + L-Aspartate <-> L-Glutamate + Oxaloacetate in the cytosol. Aspartate transaminase (EC 2.6.1.1), encoded by WP_013513636.1 or WP_013514492.1 or WP_013514980.1 or WP_013515283.1 or WP_013515560.1 or WP_013515993.1.
- L-Asparagine + H2O -> L-Aspartate + Ammonium in the cytosol. L-asparaginase (EC 3.5.1.38), encoded by WP_013513603.1.
- L-Aspartate + ATP + L-Glutamine + H2O -> AMP + L-Asparagine + L-Glutamate + H+ + Diphosphate in the cytosol. Asparagine synthase (glutamine-hydrolysing) (EC 6.3.5.4), encoded by WP_013513648.1 or WP_013516192.1.
- L-Aspartate + H2O + O2 -> Hydrogen peroxide + Ammonium + Oxaloacetate in the cytosol. L-aspartate oxidase (EC 1.4.3.2), encoded by WP_013514647.1.
- L-Aspartate -> Fumarate + Ammonium in the cytosol. L-aspartase (EC 4.3.1.1), encoded by WP_013513261.1 or WP_013514008.1 or WP_049776373.1.

Genes: WP_013513765.1, WP_013514384.1, WP_013515283.1, WP_013515392.1, WP_013513603.1, WP_013513648.1, WP_013516192.1, WP_013514647.1, WP_013513261.1, WP_013514008.1, WP_049776373.1, WP_013513636.1, WP_013514492.1, WP_013514980.1, WP_013515560.1, WP_013515993.1